MapMan bin: Solute transport > primary active transport > V-type ATPase complex
Species: Brassica rapa
Database: MapMan bin assignment (PLAZA 5.0)
Identifier: 24.1.1
Parent bin: Solute transport > primary active transport
Child terms with annotated genes: Solute transport > primary active transport > V-type ATPase complex > membrane V0 subcomplex (27); Solute transport > primary active transport > V-type ATPase complex > peripheral V1 subcomplex (31); Solute transport > primary active transport > V-type ATPase complex > assembly factor (VMA21) (2)

Solute transport > primary active transport > V-type ATPase complex > membrane V0 subcomplex (27):
- BraA09t41214Z
- BraA08t34338Z
- BraA07t29340Z
- BraA09t36012Z
- BraA03t15192Z
- BraA02t08600Z
- BraA06t27751Z
- BraA03t10716Z
- BraA08t33627Z
- BraA08t34319Z
- BraA03t14757Z
- BraA04t17253Z
- BraA08t34351Z
- BraA03t11848Z
- BraA06t26958Z
- BraA05t20569Z
- BraA07t29614Z
- BraA04t17727Z
- BraA02t06040Z
- BraA01t00554Z
- BraA08t33768Z
- BraA03t15183Z
- BraA01t00026Z
- BraA08t34028Z
- BraA01t01753Z
- BraA03t15387Z
- BraA03t13717Z

Solute transport > primary active transport > V-type ATPase complex > peripheral V1 subcomplex (31):
- BraA01t00415Z
- BraA01t01444Z
- BraA01t01677Z
- BraA02t07245Z
- BraA02t07638Z
- BraA03t12106Z
- BraA03t12274Z
- BraA03t12426Z
- BraA03t14535Z
- BraA03t14703Z
- BraA03t15336Z
- BraA04t15968Z
- BraA05t23197Z
- BraA06t24078Z
- BraA06t24740Z
- BraA07t28770Z
- BraA07t29312Z
- BraA07t29317Z
- BraA07t30073Z
- BraA07t30384Z
- BraA07t31684Z
- BraA07t31915Z
- BraA08t33665Z
- BraA08t34880Z
- BraA08t35183Z
- BraA09t35854Z
- BraA09t37136Z
- BraA09t38372Z
- BraA09t39112Z
- BraA09t40569Z
- BraA09t41708Z

Solute transport > primary active transport > V-type ATPase complex > assembly factor (VMA21) (2):
- BraA03t11049Z
- BraA04t17934Z
